protein > degradation > cysteine protease
Physcomitrium patens, MapMan bin assignment (MapMan 3, cosmoss V1.6)

Identifier: 29.5.3
Parent bin: protein > degradation

Genes assigned to this bin (72):
Pp1s74_198V6.2 Pp1s16_315V6.1 Pp1s58_52V6.3 Pp1s16_315V6.3 Pp1s52_95V6.3 Pp1s193_76V6.1 Pp1s431_23V6.1 Pp1s83_64V6.3 Pp1s311_62V6.1 Pp1s114_106V6.2 Pp1s212_8V6.1 Pp1s238_59V6.1 Pp1s238_60V6.1 Pp1s167_152V6.1 Pp1s74_198V6.1 Pp1s58_52V6.1 Pp1s315_40V6.1 Pp1s66_209V6.1 Pp1s52_95V6.1 Pp1s456_21V6.2 Pp1s198_147V6.1 Pp1s244_53V6.1 Pp1s56_193V6.1 Pp1s11_54V6.1 Pp1s238_60V6.2
Pp1s406_7V6.1 Pp1s52_95V6.4 Pp1s189_50V6.1 Pp1s58_52V6.4 Pp1s16_315V6.4 Pp1s6_193V6.1 Pp1s66_209V6.2 Pp1s210_63V6.1 Pp1s16_315V6.2 Pp1s2_543V6.1 Pp1s83_64V6.2 Pp1s52_60V6.1 Pp1s202_105V6.1 Pp1s285_10V6.1 Pp1s24_84V6.2 Pp1s24_79V6.1 Pp1s369_30V6.1 Pp1s31_91V6.1 Pp1s19_362V6.2 Pp1s142_12V6.1 Pp1s281_26V6.1 Pp1s173_19V6.1 Pp1s75_166V6.1 Pp1s19_362V6.1 Pp1s292_39V6.1
Pp1s49_32V6.1 Pp1s93_116V6.1 Pp1s369_30V6.2 Pp1s167_152V6.2 Pp1s311_62V6.3 Pp1s210_63V6.2 Pp1s89_227V6.1 Pp1s199_134V6.1 Pp1s84_107V6.2 Pp1s199_37V6.1 Pp1s52_95V6.2 Pp1s79_128V6.1 Pp1s292_39V6.2 Pp1s58_52V6.2 Pp1s93_116V6.2 Pp1s7_406V6.1 Pp1s456_21V6.1 Pp1s311_62V6.2 Pp1s36_220V6.1 Pp1s74_198V6.3 Pp1s84_107V6.1 Pp1s114_106V6.1
